Organism: Sula dactylatra. Proteins placed by automatic annotation (unreviewed entries).

Sub-pathway: FAD from FMN
Step 1 of 1: FAD synthase (EC 2.7.7.2). Genes: Flad1_0 (SULDAC_R11758, A0A851A1R3)
  FMN + ATP + H(+) = FAD + diphosphate [RHEA:17237]

Pathway: FAD biosynthesis (cofactor biosynthesis) in Sula dactylatra.
